Organism: Trifolium medium. Proteins placed by automatic annotation (unreviewed entries).

Other members. Genes: A0A392PGF3, A0A392R5Y1

Pathway: C4 acid pathway (photosynthesis) in Trifolium medium.
